# Histidine metabolism - Leucobacter tenebrionis
KEGG pathway ltn00340
Organism: Leucobacter tenebrionis (Prokaryotes > Bacteria > Actinomycetota > Leucobacter)
Genes are placed on KEGG's reference pathway by orthology. The organism may not use every step.
Class: Metabolism > Amino acid metabolism

Histidine degradation, histidine => N-formiminoglutamate => glutamate (module M00045, complete in this genome):
(1) L-Histidine => Urocanate. L-Histidine <=> Urocanate + Ammonia (R01168, EC 4.3.1.3). Catalysed by histidine ammonia-lyase: hutH (KVY00_13170).
(2) Urocanate => 4-Imidazolone-5-propanoate. 4-Imidazolone-5-propanoate <=> Urocanate + H2O (R02914, EC 4.2.1.49). Catalysed by urocanate hydratase: KVY00_13155.
(3) 4-Imidazolone-5-propanoate => N-Formimino-L-glutamate. 4-Imidazolone-5-propanoate + H2O <=> N-Formimino-L-glutamate (R02288, EC 3.5.2.7). Catalysed by imidazolonepropionase: KVY00_13160.
(4) N-Formimino-L-glutamate => N-Formyl-L-glutamate. Reaction R02286. No gene is listed for this step.
(5) N-Formyl-L-glutamate => L-Glutamate. Reaction R00525. No gene is listed for this step.
* Alternative to steps 4-5: N-Formimino-L-glutamate => L-Glutamate. N-Formimino-L-glutamate + H2O <=> L-Glutamate + Formamide (R02285, EC 3.5.3.8). Catalysed by formiminoglutamase: KVY00_13175.

Histidine biosynthesis, PRPP => histidine (module M00026, partly present):
(1) 5-Phospho-alpha-D-ribose 1-diphosphate <=> 1-(5-Phospho-D-ribosyl)-ATP. 1-(5-Phospho-D-ribosyl)-ATP + Diphosphate <=> ATP + 5-Phospho-alpha-D-ribose 1-diphosphate (R01071, EC 2.4.2.17). Catalysed by ATP phosphoribosyltransferase: hisG (KVY00_15440).
(2) 1-(5-Phospho-D-ribosyl)-ATP => Phosphoribosyl-AMP. 1-(5-Phospho-D-ribosyl)-ATP + H2O <=> Phosphoribosyl-AMP + Diphosphate (R04035, EC 3.6.1.31). Catalysed by phosphoribosyl-ATP pyrophosphohydrolase: KVY00_15435.
(3) Phosphoribosyl-AMP => 5-(5-Phospho-D-ribosylaminoformimino)-1-(5-phosphoribosyl)-imidazole-4-carboxamide. Phosphoribosyl-AMP + H2O <=> 5-(5-Phospho-D-ribosylaminoformimino)-1-(5-phosphoribosyl)-imidazole-4-carboxamide (R04037, EC 3.5.4.19). Catalysed by phosphoribosyl-AMP cyclohydrolase: hisI (KVY00_15450).
(4) 5-(5-Phospho-D-ribosylaminoformimino)-1-(5-phosphoribosyl)-imidazole-4-carboxamide <=> N-(5'-Phospho-D-1'-ribulosylformimino)-5-amino-1-(5''-phospho-D-ribosyl)-4-imidazolecarboxamide (R04640, EC 5.3.1.16). Catalysed by phosphoribosyl isomerase A: priA (KVY00_03655).
(5) N-(5'-Phospho-D-1'-ribulosylformimino)-5-amino-1-(5''-phospho-D-ribosyl)-4-imidazolecarboxamide => D-erythro-1-(Imidazol-4-yl)glycerol 3-phosphate. N-(5'-Phospho-D-1'-ribulosylformimino)-5-amino-1-(5''-phospho-D-ribosyl)-4-imidazolecarboxamide + L-Glutamine <=> D-erythro-1-(Imidazol-4-yl)glycerol 3-phosphate + 1-(5'-Phosphoribosyl)-5-amino-4-imidazolecarboxamide + L-Glutamate (R04558, EC 4.3.2.10). Catalysed by imidazole glycerol-phosphate synthase subunit HisF: hisF (KVY00_15445); imidazole glycerol-phosphate synthase subunit HisH: hisH (KVY00_03660).
(6) D-erythro-1-(Imidazol-4-yl)glycerol 3-phosphate => 3-(Imidazol-4-yl)-2-oxopropyl phosphate. D-erythro-1-(Imidazol-4-yl)glycerol 3-phosphate <=> 3-(Imidazol-4-yl)-2-oxopropyl phosphate + H2O (R03457, EC 4.2.1.19). Catalysed by imidazoleglycerol-phosphate dehydratase: hisB (KVY00_03665).
(7) 3-(Imidazol-4-yl)-2-oxopropyl phosphate <=> L-Histidinol phosphate. L-Histidinol phosphate + 2-Oxoglutarate <=> 3-(Imidazol-4-yl)-2-oxopropyl phosphate + L-Glutamate (R03243, EC 2.6.1.9). Catalysed by histidinol-phosphate aminotransferase: KVY00_03670, KVY00_09175, hisC (KVY00_10020).
(8) L-Histidinol phosphate => L-Histidinol. L-Histidinol phosphate + H2O <=> L-Histidinol + Orthophosphate (R03013, EC 3.1.3.15). Catalysed by histidinol-phosphatase: KVY00_03980.
(9) L-Histidinol => L-Histidinal. Reaction R03012. No gene is listed for this step.
(10) L-Histidinal => L-Histidine. Reaction R01163. No gene is listed for this step.

Further reactions:
* Imidazole-4-acetaldehyde => Imidazole-4-acetate. Imidazole-4-acetaldehyde + NAD+ + H2O <=> Imidazole-4-acetate + NADH + H+ (R04065, EC 1.2.1.3). Catalysed by aldehyde dehydrogenase (NAD+): KVY00_11315.
* N-Methylhistamine => Methylimidazole acetaldehyde. N-Methylhistamine + H2O + Oxygen <=> Methylimidazole acetaldehyde + Ammonia + Hydrogen peroxide (R04674, EC 1.4.3.4). Catalysed by monoamine oxidase: KVY00_04300.

Modules complete in this genome:
* Histidine degradation, histidine => N-formiminoglutamate => glutamate (M00045)
